Organism: Coturnix japonica. Proteins placed by automatic annotation (unreviewed entries).

Sub-pathway: N-formimidoyl-L-glutamate from L-histidine
Step 1 of 3: histidine ammonia-lyase (EC 4.3.1.3). Genes: HAL (A0A8C2T0T5)
  L-histidine = trans-urocanate + NH4(+) [RHEA:21232]
Step 2 of 3: urocanate hydratase (EC 4.2.1.49). Genes: UROC1 (A0A8C2TWY1)
  4-imidazolone-5-propanoate = trans-urocanate + H2O [RHEA:13101]
Step 3 of 3: imidazolonepropionase (EC 3.5.2.7). Genes: AMDHD1 (A0A8C2SZ55)
  4-imidazolone-5-propanoate + H2O = N-formimidoyl-L-glutamate [RHEA:23660]

Not placed at a step:
Other members. Genes: FTCD (A0A8C2TLF8), UROC1 (A0A8C2TX15)

Pathway: L-histidine degradation into L-glutamate (amino-acid degradation) in Coturnix japonica.
